Organism: Mycolicibacter sinensis JDM601, genome GCF_000214155.1 (Actinomycetota); 2 of 3 orthologous groups of one pathway present.

- LipA, Lipoate synthase (COG0320; EC 2.8.1.8): JDM601_RS08520 (WP_041317702.1, 316 aa)
- LipB, Lipoate-protein ligase B (COG0321; EC 2.3.1.181): JDM601_RS08525 (WP_013828622.1, 234 aa)
Not found in this genome: LplA (COG0095)

Pathway or system: Lipoate biosynthesis.
